Selenocysteinyl-tRNA(Sec) biosynthesis in Palleronia aestuarii

Class: Aminoacyl-tRNA biosynthesis. Proteins placed by automatic annotation (unreviewed entries).

Sub-pathway: L-seryl-tRNA(Sec) from L-serine and tRNA(Sec)
Step 1 of 1: serine--tRNA ligase (EC 6.1.1.11). Genes: serS (LX81_01322, A0A2W7NHC0)
  tRNA(Ser) + L-serine + ATP = L-seryl-tRNA(Ser) + AMP + diphosphate + H(+) [RHEA:12292]
  tRNA(Sec) + L-serine + ATP = L-seryl-tRNA(Sec) + AMP + diphosphate + H(+) [RHEA:42580]
